# Tyrosine metabolism - Cupriavidus pauculus
KEGG pathway cpau00350
Organism: Cupriavidus pauculus (Prokaryotes > Bacteria > Betaproteobacteria > Cupriavidus)
Projected from a reference pathway through KEGG orthologs, so not all of it need apply to this organism.
Class: Metabolism > Amino acid metabolism

Tyrosine degradation, tyrosine => homogentisate (module M00044, complete in this genome)
1) L-Tyrosine <=> 3-(4-Hydroxyphenyl)pyruvate. L-Tyrosine + 2-Oxoglutarate <=> 3-(4-Hydroxyphenyl)pyruvate + L-Glutamate (R00734, EC 2.6.1.1, 2.6.1.57, 2.6.1.9). Catalysed by aspartate aminotransferase: EHF44_27710; histidinol-phosphate aminotransferase: EHF44_02040, EHF44_07050; aromatic-amino-acid transaminase: EHF44_17280, EHF44_24720.
2) 3-(4-Hydroxyphenyl)pyruvate => Homogentisate. 3-(4-Hydroxyphenyl)pyruvate + Oxygen <=> Homogentisate + CO2 (R02521, EC 1.13.11.27). Catalysed by 4-hydroxyphenylpyruvate dioxygenase: hppD (EHF44_24730).
3) Homogentisate => 4-Maleylacetoacetate. Homogentisate + Oxygen <=> 4-Maleylacetoacetate (R02519, EC 1.13.11.5). Catalysed by homogentisate 1,2-dioxygenase: EHF44_18715.
4) 4-Maleylacetoacetate <=> 4-Fumarylacetoacetate (R03181, EC 5.2.1.2). Catalysed by maleylacetoacetate isomerase: maiA (EHF44_03980), maiA (EHF44_22830).
5) 4-Fumarylacetoacetate => Acetoacetate + Fumarate. Acetoacetate + Fumarate <=> 4-Fumarylacetoacetate + H2O (R01364, EC 3.7.1.2). Catalysed by fumarylacetoacetase: fahA (EHF44_18710); fumarylacetoacetate (FAA) hydrolase: EHF44_05000.

Further reactions
  5-Carboxymethyl-2-hydroxymuconate <=> 5-Carboxy-2-oxohept-3-enedioate (R04379, EC 5.3.3.10). Catalysed by 5-carboxymethyl-2-hydroxymuconate isomerase: EHF44_25605.
  3-Fumarylpyruvate => Pyruvate + Fumarate. 3-Fumarylpyruvate + H2O <=> Fumarate + Pyruvate (R01085, EC 3.7.1.20). Catalysed by fumarylpyruvate hydrolase: EHF44_03985, EHF44_14670, EHF44_24770.
  2,4-Dihydroxyhept-2-enedioate => Succinate semialdehyde. Succinate semialdehyde + Pyruvate <=> 2,4-Dihydroxyhept-2-enedioate (R01647, EC 4.1.2.52). Catalysed by 4-hydroxy-2-oxoheptanedioate aldolase: hpaI (EHF44_24205), EHF44_26115.
  Succinate semialdehyde => Succinate. Succinate semialdehyde + NAD+ + H2O <=> Succinate + NADH + H+ (R00713, EC 1.2.1.16). Catalysed by succinate-semialdehyde dehydrogenase / glutarate-semialdehyde dehydrogenase: EHF44_13965, EHF44_14265, EHF44_20045, EHF44_24210, EHF44_24430.
  Succinate semialdehyde => Succinate. Succinate semialdehyde + NADP+ + H2O <=> Succinate + NADPH + H+ (R00714, EC 1.2.1.16, 1.2.1.79). Catalysed by succinate-semialdehyde dehydrogenase / glutarate-semialdehyde dehydrogenase: EHF44_13965, EHF44_14265, EHF44_20045, EHF44_24210, EHF44_24430.
  (R)-3-(4-Hydroxyphenyl)lactate <=> 3-(4-Hydroxyphenyl)pyruvate. (R)-3-(4-Hydroxyphenyl)lactate + NAD+ <=> 3-(4-Hydroxyphenyl)pyruvate + NADH + H+ (R03337, EC 1.1.1.237). Catalysed by hydroxycarboxylate dehydrogenase B: EHF44_13540.
  (R)-3-(4-Hydroxyphenyl)lactate <=> 3-(4-Hydroxyphenyl)pyruvate. (R)-3-(4-Hydroxyphenyl)lactate + NADP+ <=> 3-(4-Hydroxyphenyl)pyruvate + NADPH + H+ (R03339, EC 1.1.1.237). Catalysed by hydroxycarboxylate dehydrogenase B: EHF44_13540.
  3,4-Dihydroxyphenylethyleneglycol <=> 3,4-Dihydroxymandelaldehyde. 3,4-Dihydroxyphenylethyleneglycol + NAD+ <=> 3,4-Dihydroxymandelaldehyde + NADH + H+ (R04880, EC 1.1.1.1). Catalysed by S-(hydroxymethyl)glutathione dehydrogenase / alcohol dehydrogenase: EHF44_25375.

Compounds on the reference map, across all species
Pyruvate; Succinate; L-Tyrosine; Fumarate; Phenol; Acetoacetate; Succinate semialdehyde; 3,4-Dihydroxy-L-phenylalanine; Tyramine; Hydroquinone; Homogentisate; L-Noradrenaline; 2,5-Dihydroxybenzoate; 4-Hydroxyphenylacetate; L-Adrenaline; 4-Coumarate; Dopaquinone; 4-Maleylacetoacetate; 3,5-Diiodo-L-tyrosine; 4-Fumarylacetoacetate; 3,4-Dihydroxyphenylacetate; 3-(4-Hydroxyphenyl)pyruvate; Maleic acid; L-Dopachrome; Thyroxine; Rosmarinate; Maleylpyruvate; N-Methyltyramine; Triiodothyronine; 3-Fumarylpyruvate; 3-Iodo-L-tyrosine; 2-Oxohept-3-enedioate; 4-Chlorophenylacetate; Dopamine; 4-Hydroxyphenylacetaldehyde; (R)-3-(4-Hydroxyphenyl)lactate; 3,4-Dihydroxyphenylacetaldehyde; 3-(3,4-Dihydroxyphenyl)pyruvate; 5-Carboxy-2-oxohept-3-enedioate; 5,6-Dihydroxyindole-2-carboxylate; 5-Carboxymethyl-2-hydroxymuconate; 3-Amino-3-(4-hydroxyphenyl)propanoate; 2-Hydroxy-5-carboxymethylmuconate semialdehyde; 4-(L-Alanin-3-yl)-2-hydroxy-cis,cis-muconate 6-semialdehyde; 5-(L-Alanin-3-yl)-2-hydroxy-cis,cis-muconate 6-semialdehyde; 4-Hydroxyphenylacetyl-CoA; 2-Hydroxy-3-(4-hydroxyphenyl)propenoate; 3,4-Dihydroxyphenylethyleneglycol; 3,4-Dihydroxymandelaldehyde; 5,6-Dihydroxyindole; Indole-5,6-quinone; 3,4-Dihydroxymandelate; 3-Methoxy-4-hydroxyphenylacetaldehyde; Homovanillate; 3-Methoxy-4-hydroxyphenylglycolaldehyde; 3-Methoxy-4-hydroxymandelate; Gentisate aldehyde; 3-Methoxytyramine; L-Metanephrine; L-Normetanephrine; 3-Hydroxyphenylacetate; 3-Methoxy-4-hydroxyphenylethyleneglycol; 4-Hydroxyphenylacetylglutamic acid; p-Hydroxyphenylacetylglycine; 2-Hydroxyhepta-2,4-dienedioate; 2-Carboxy-2,3-dihydro-5,6-dihydroxyindole; 4-Hydroxyphenylethanol; Salidroside; Stizolobate; Stizolobinate; Hordenine; 2,4-Dihydroxyhept-2-enedioate; 3,4-Dihydroxyphenylpropanoate; Cysteinyldopa; Phaeomelanin; Eumelanin; 5,6-Indolequinone-2-carboxylic acid; (R)-3-(3,4-Dihydroxyphenyl)lactate; Atromentin

Modules complete in this genome
  Tyrosine degradation, tyrosine => homogentisate (M00044)

Related pathways
  Citrate cycle (TCA cycle); Phenylalanine metabolism; Phenylalanine, tyrosine and tryptophan biosynthesis; Pyruvate metabolism; Butanoate metabolism
